Pathway: Carbon fixation in photosynthetic organisms - Nitrospina watsonii
KEGG pathway nwt00710
Organism: Nitrospina watsonii (Prokaryotes > Bacteria > Nitrospinota > Nitrospina)
Genes are placed on KEGG's reference pathway by orthology. The organism may not use every step.
Class: Metabolism > Energy metabolism

[Reductive pentose phosphate cycle (Calvin cycle) (module M00165, partly present)]
Step 1: CO2 + D-Ribulose 1,5-bisphosphate => 3-Phospho-D-glycerate. Reaction R00024. No gene is listed for this step.
Step 2: 3-Phospho-D-glycerate => 3-Phospho-D-glyceroyl phosphate. ATP + 3-Phospho-D-glycerate <=> ADP + 3-Phospho-D-glyceroyl phosphate (R01512, EC 2.7.2.3). Catalysed by phosphoglycerate kinase: NSPWAT_1535.
Step 3: 3-Phospho-D-glyceroyl phosphate => D-Glyceraldehyde 3-phosphate. D-Glyceraldehyde 3-phosphate + Orthophosphate + NAD+ <=> 3-Phospho-D-glyceroyl phosphate + NADH + H+ (R01061, EC 1.2.1.12). Catalysed by glyceraldehyde 3-phosphate dehydrogenase (phosphorylating): gapA (NSPWAT_1553).
Step 4: D-Glyceraldehyde 3-phosphate <=> Glycerone phosphate (R01015, EC 5.3.1.1). Catalysed by triosephosphate isomerase (TIM): tpiA (NSPWAT_1552).
Step 5: D-Glyceraldehyde 3-phosphate + Glycerone phosphate => D-Fructose 1,6-bisphosphate. D-Fructose 1,6-bisphosphate <=> Glycerone phosphate + D-Glyceraldehyde 3-phosphate (R01068, EC 4.1.2.13). Catalysed by fructose-bisphosphate aldolase, class II: NSPWAT_1584.
Step 6: D-Fructose 1,6-bisphosphate => D-Fructose 6-phosphate. D-Fructose 1,6-bisphosphate + H2O <=> D-Fructose 6-phosphate + Orthophosphate (R00762, EC 3.1.3.11). Catalysed by fructose-1,6-bisphosphatase I: fbp (NSPWAT_1390).
Step 7: D-Fructose 6-phosphate + D-Glyceraldehyde 3-phosphate <=> D-Erythrose 4-phosphate + D-Xylulose 5-phosphate (R01067, EC 2.2.1.1). Catalysed by transketolase: NSPWAT_1473, NSPWAT_1474.
Step 8: D-Erythrose 4-phosphate + Glycerone phosphate => Sedoheptulose 1,7-bisphosphate. Sedoheptulose 1,7-bisphosphate <=> Glycerone phosphate + D-Erythrose 4-phosphate (R01829, EC 4.1.2.13). Catalysed by fructose-bisphosphate aldolase, class II: NSPWAT_1584.
Step 9: From the product of step 7: D-Erythrose 4-phosphate + D-Fructose 6-phosphate => Sedoheptulose 7-phosphate + D-Glyceraldehyde 3-phosphate. Reaction R08575. No gene is listed for this step.
Step 10: From the product of step 8: Sedoheptulose 1,7-bisphosphate => Sedoheptulose 7-phosphate. Reaction R01845. No gene is listed for this step.
Step 11: Sedoheptulose 7-phosphate + D-Glyceraldehyde 3-phosphate <=> D-Ribose 5-phosphate + D-Xylulose 5-phosphate (R01641, EC 2.2.1.1). Catalysed by transketolase: NSPWAT_1473, NSPWAT_1474.
Step 12: D-Ribose 5-phosphate <=> D-Ribulose 5-phosphate (R01056, EC 5.3.1.6). Catalysed by ribose 5-phosphate isomerase B: ywlF (NSPWAT_1502).
Step 13: From the product of step 11: D-Xylulose 5-phosphate => D-Ribulose 5-phosphate. D-Ribulose 5-phosphate <=> D-Xylulose 5-phosphate (R01529, EC 5.1.3.1). Catalysed by ribulose-phosphate 3-epimerase: rpe (NSPWAT_1851).
Step 14: D-Ribulose 5-phosphate => D-Ribulose 1,5-bisphosphate. Reaction R01523. No gene is listed for this step.

[Further reactions]
- Oxaloacetate => (S)-Malate. (S)-Malate + NAD+ <=> Oxaloacetate + NADH + H+ (R00342, EC 1.1.1.37). Catalysed by malate dehydrogenase: mdh (NSPWAT_0093).
- Pyruvate => Phosphoenolpyruvate. ATP + Pyruvate + Orthophosphate <=> AMP + Phosphoenolpyruvate + Diphosphate (R00206, EC 2.7.9.1). Catalysed by pyruvate, orthophosphate dikinase: ppdK (NSPWAT_2709).
- Oxaloacetate => Phosphoenolpyruvate. ATP + Oxaloacetate <=> ADP + Phosphoenolpyruvate + CO2 (R00341, EC 4.1.1.49). Catalysed by phosphoenolpyruvate carboxykinase (ATP): pckA (NSPWAT_0391).
